Organism: Sisymbrium irio
Source: PlantRegMap
Method: promoter scan with the factor's binding motif, no further support

Genes with the motif in their promoter (639):
676695276, 676695278, 676695324, 676695616, 676696254, 676696330, 676696698, 676696944, 676697120, 676697130, 676697142, 676697276, 676697702, 676697722, 676697960, 676698032, 676698222, 676698382, 676698422, 676698558, 676699190, 676699416, 676699488, 676700182, 676700616,
676700788, 676700912, 676700980, 676701126, 676701294, 676701412, 676701492, 676701666, 676701670, 676701744, 676701882, 676702270, 676702302, 676702384, 676702624, 676702806, 676702838, 676702914, 676703226, 676703570, 676703588, 676703606, 676703900, 676703948, 676704050,
676704078, 676704106, 676704108, 676704166, 676704168, 676704518, 676704612, 676704742, 676704752, 676704754, 676705032, 676705080, 676705116, 676705158, 676705330, 676705402, 676706176, 676706408, 676706494, 676706542, 676706826, 676706898, 676707062, 676707232, 676707304,
676707428, 676707636, 676707754, 676707968, 676708332, 676708832, 676709126, 676709128, 676709162, 676709274, 676709276, 676709542, 676709614, 676710340, 676710446, 676710654, 676711076, 676711168, 676711180, 676711426, 676711508, 676711866, 676711964, 676711998, 676712082,
676712224, 676712374, 676712454, 676712590, 676712642, 676712692, 676712704, 676712912, 676713122, 676713204, 676713498, 676713624, 676714000, 676714146, 676714294, 676714522, 676714694, 676714788, 676714900, 676715112, 676715230, 676715624, 676715626, 676715890, 676715948,
676716056, 676716110, 676716134, 676716330, 676716770, 676716928, 676717044, 676717262, 676717296, 676717346, 676718150, 676718380, 676718554, 676718662, 676718800, 676719098, 676719324, 676719474, 676719636, 676719664, 676719844, 676719846, 676719856, 676720208, 676720234,
676720344, 676720402, 676720492, 676721188, 676721438, 676721488, 676721516, 676721820, 676721888, 676721924, 676721982, 676722026, 676722030, 676722164, 676722350, 676722628, 676722718, 676722976, 676723038, 676723062, 676723102, 676723118, 676723184, 676723188, 676723556,
676724056, 676724084, 676724130, 676724314, 676724382, 676724452, 676724614, 676724616, 676724824, 676724926, 676725326, 676725510, 676725542, 676725670, 676725756, 676725774, 676725998, 676726018, 676726198, 676726364, 676726666, 676726722, 676726836, 676726844, 676726960,
676727064, 676727108, 676727278, 676727316, 676727318, 676727344, 676727400, 676727734, 676727932, 676728126, 676729222, 676729486, 676729508, 676729666, 676729750, 676729758, 676729846, 676729848, 676729990, 676730008, 676730010, 676730044, 676730276, 676730658, 676730758,
676730888, 676731004, 676731172, 676731174, 676731802, 676731804, 676731948, 676732074, 676732388, 676732456, 676732588, 676732622, 676732660, 676733014, 676733074, 676733222, 676733234, 676733570, 676733612, 676733614, 676733774, 676734408, 676734422, 676734456, 676734736,
676734844, 676734884, 676735002, 676735604, 676735692, 676736120, 676736292, 676736506, 676736688, 676736822, 676736992, 676737048, 676737052, 676737344, 676737380, 676737780, 676738108, 676739052, 676739370, 676739380, 676739480, 676739704, 676739710, 676739908, 676739960,
676740126, 676740228, 676740236, 676740446, 676740512, 676740544, 676740692, 676740712, 676740714, 676740742, 676740938, 676741074, 676741348, 676741766, 676741856, 676741950, 676742030, 676742032, 676742298, 676742382, 676742786, 676742940, 676742988, 676743076, 676743240,
676743628, 676743788, 676744062, 676744268, 676744276, 676744460, 676744614, 676744938, 676745048, 676745050, 676745254, 676745746, 676745752, 676745820, 676746000, 676746294, 676746504, 676746548, 676746834, 676746864, 676746886, 676747080, 676747200, 676747256, 676747308,
676747310, 676747382, 676747566, 676747588, 676747602, 676747652, 676747728, 676747754, 676747936, 676748318, 676748406, 676748494, 676748650, 676748770, 676748934, 676749130, 676749422, 676749692, 676749942, 676750140, 676750224, 676750552, 676750800, 676750852, 676750996,
676751196, 676751230, 676751348, 676751354, 676751580, 676751584, 676751910, 676751962, 676752054, 676752056, 676752092, 676752286, 676752372, 676752524, 676752526, 676752596, 676752928, 676752936, 676752938, 676753104, 676753120, 676753296, 676753520, 676753546, 676753976,
676754120, 676754248, 676754326, 676754818, 676754888, 676755004, 676755068, 676755534, 676755688, 676755710, 676755878, 676755938, 676756090, 676756126, 676756170, 676756228, 676756366, 676756640, 676756676, 676757158, 676757264, 676757448, 676757894, 676758074, 676758582,
676758620, 676758650, 676758798, 676759374, 676759818, 676759820, 676759870, 676760062, 676760096, 676760154, 676760208, 676760444, 676760594, 676760608, 676761568, 676761912, 676762054, 676762096, 676762456, 676762922, 676763056, 676763064, 676763200, 676763272, 676763374,
676764588, 676764846, 676764858, 676764868, 676765162, 676765166, 676765220, 676765222, 676765262, 676765312, 676765454, 676765614, 676765716, 676765756, 676765854, 676765986, 676766014, 676766016, 676766032, 676766478, 676766554, 676766726, 676766762, 676766772, 676766990,
676767090, 676767302, 676767700, 676767998, 676768108, 676768140, 676768596, 676768680, 676769028, 676769056, 676769156, 676769498, 676769558, 676769726, 676769782, 676769784, 676770124, 676770162, 676770254, 676770286, 676770348, 676770386, 676770934, 676771244, 676771310,
676771378, 676771380, 676771580, 676771652, 676771774, 676771906, 676772040, 676772226, 676772354, 676772404, 676772538, 676772968, 676773098, 676773268, 676773318, 676773384, 676773388, 676773460, 676773678, 676773878, 676774112, 676774206, 676774468, 676774606, 676774796,
676775240, 676775264, 676775360, 676775416, 676775604, 676775724, 676775810, 676775860, 676776098, 676776148, 676776166, 676776224, 676776356, 676776364, 676776496, 676776566, 676777314, 676777434, 676777452, 676777546, 676777572, 676777622, 676777726, 676777892, 676777974,
676778028, 676778158, 676778332, 676778546, 676778726, 676778838, 676778914, 676778974, 676778978, 676779126, 676779304, 676779480, 676779612, 676779988, 676780220, 676780260, 676780578, 676780620, 676780770, 676780772, 676781048, 676781266, 676781548, 676781550, 676781852,
676781896, 676781940, 676782002, 676782062, 676782226, 676782334, 676782430, 676782604, 676782606, 676782950, 676783138, 676783532, 676783580, 676784302, 676784946, 676785040, 676785346, 676785512, 676785836, 676785896, 676786062, 676786180, 676786276, 676786308, 676786310,
676786332, 676786810, 676786942, 676787080, 676787122, 676787200, 676787230, 676787238, 676787242, 676787264, 676787276, 676787320, 676787436, 676787516, 676787614, 676787904, 676787998, 676788260, 676788310, 676788854, 676788884, 676788954, 676789472, 676789562, 676789564,
676789620, 676789780, 676789976, 676790092, 676790162, 676790248, 676790316, 676790632, 676790812, 676790818, 676790968, 676791210, 676791288, 676791334, 676791346, 676791422, 676791598, 676791660, 676791960, 676792010, 676792046, 676792086, 676792248, 676792386, 676792632,
676793062, 676793146, 676793484, 676793680, 676793804, 676794016, 676794052, 676794294, 676794378, 676794512, 676794676, 676794840, 676794842, 676795020

Regulon: 676727306 targets
